Nitrate reduction (denitrification) in Flavobacterium johnsoniae UW101

Class: Nitrogen metabolism. Proteins placed by automatic annotation (unreviewed entries).

Sub-pathway: dinitrogen from nitrate
Step 2 of 4: nitrite reductase (NO-forming) (EC 1.7.2.1). Genes: Fjoh_2418 (A5FH74)
  nitric oxide + Fe(III)-[cytochrome c] + H2O = Fe(II)-[cytochrome c] + nitrite + 2 H(+) [RHEA:15233]
